Organism: Aspergillus welwitschiae. Proteins placed by automatic annotation (unreviewed entries).

Member: triose-phosphate isomerase (EC 5.3.1.1). Genes: BDQ94DRAFT_117754 (A0A3F3PLU5), BDQ94DRAFT_135387 (A0A3F3QGA1)
  D-glyceraldehyde 3-phosphate = dihydroxyacetone phosphate [RHEA:18585]
Member: phosphoenolpyruvate carboxykinase (ATP) (EC 4.1.1.49). Genes: BDQ94DRAFT_138007 (A0A3F3QCM5)
  oxaloacetate + ATP = phosphoenolpyruvate + ADP + CO2 [RHEA:18617]
Member: pyruvate carboxylase (EC 6.4.1.1). Genes: BDQ94DRAFT_142066 (A0A3F3Q4Q0)
  hydrogencarbonate + pyruvate + ATP = oxaloacetate + ADP + phosphate + H(+) [RHEA:20844]

Pathway: gluconeogenesis (carbohydrate biosynthesis) in Aspergillus welwitschiae.
